Membrane Metabolism in Pustulibacterium marinum CGMCC 1 12333
Subsystem of EMBL GEMs Pustulibacterium marinum CGMCC 1 12333, a genome-scale metabolic model of Pustulibacterium marinum CGMCC 1 12333. It holds 9 reactions.
The model file names no subsystems; reactions are grouped by the subsystem or pathway that their identifiers have in BiGG, VMH, KEGG or MetaCyc, so a group may be only a fragment of its pathway.

- 3 H+ + (S)-Methylmalonyl-CoA + 2 Nicotinamide adenine dinucleotide phosphate - reduced + Arachidic acid -> CO2 + Coenzyme A + H2O + 2 Nicotinamide adenine dinucleotide phosphate + Methyl behenic acid in the cytosol. FASm220, no gene assigned.
- 3 H+ + (S)-Methylmalonyl-CoA + 2 Nicotinamide adenine dinucleotide phosphate - reduced + Methyl behenic acid -> CO2 + Coenzyme A + H2O + 2 Nicotinamide adenine dinucleotide phosphate + Dimethyl lignoceric acid in the cytosol. FASm240, no gene assigned.
- 3 H+ + (S)-Methylmalonyl-CoA + 2 Nicotinamide adenine dinucleotide phosphate - reduced + Dimethyl lignoceric acid -> CO2 + Coenzyme A + H2O + 2 Nicotinamide adenine dinucleotide phosphate + Tri-methyl hexacosanoate in the cytosol. FASm260, no gene assigned.
- 3 H+ + (S)-Methylmalonyl-CoA + 2 Nicotinamide adenine dinucleotide phosphate - reduced + Tri-methyl hexacosanoate -> CO2 + Coenzyme A + H2O + 2 Nicotinamide adenine dinucleotide phosphate + Tetra-methyl octacosanoate in the cytosol. FASm280, no gene assigned.
- 2 H+ + 2 Tetra-methyl octacosanoate + Phthiocerol A -> 2 H2O + Phthiocerol dimycocerosate A (Mtb) in the cytosol. PDIMAS, no gene assigned.
- 14 H+ + 2 Malonyl-CoA + 2 (S)-Methylmalonyl-CoA + 10 Nicotinamide adenine dinucleotide phosphate - reduced + Eicosanoyl-ACP (n-C20:0) -> 2 CO2 + 4 Coenzyme A + 5 H2O + 10 Nicotinamide adenine dinucleotide phosphate + Phthiocerol precursor bound ACP in the cytosol. PREPTHS, no gene assigned.
- H2O + Phthiocerol precursor bound ACP -> Acyl carrier protein + H+ + Phthiocerol precursor in the cytosol. PREPHACPH, no gene assigned.
- H+ + Phthiocerol precursor -> CO2 + Phthiodolone in the cytosol. PHTHDLS, no gene assigned.
- S-Adenosyl-L-methionine + Nicotinamide adenine dinucleotide phosphate - reduced + Phthiodolone -> S-Adenosyl-L-homocysteine + Nicotinamide adenine dinucleotide phosphate + Phthiocerol A in the cytosol. PHTHS, no gene assigned.